Clusters of the STRING functional association network
Organism: Streptomyces celluloflavus

Formamidopyrimidine-DNA glycosylase H2TH domain, and Mismatch base pair DNA N-glycosylase activity: GCA_000720995_02047, GCA_000720995_05357, GCA_000720995_06375, GCA_000720995_06500, GCA_000720995_06501
DNA ligase (ATP) activity: GCA_000720995_00840, GCA_000720995_03579, GCA_000720995_03580, GCA_000720995_05504, GCA_000720995_05505
DNA recombination, and Excinuclease ABC activity: GCA_000720995_00437, GCA_000720995_00438, GCA_000720995_00439, GCA_000720995_01180, GCA_000720995_01186, GCA_000720995_01193, GCA_000720995_01587, GCA_000720995_01593, GCA_000720995_02352, GCA_000720995_02920, GCA_000720995_02924, GCA_000720995_03094, GCA_000720995_03095, GCA_000720995_03366, GCA_000720995_03415, GCA_000720995_04293, GCA_000720995_04846, GCA_000720995_04847, GCA_000720995_05125, GCA_000720995_05126, GCA_000720995_05127, GCA_000720995_05149, GCA_000720995_05392, GCA_000720995_05393, GCA_000720995_05529, GCA_000720995_05530, GCA_000720995_05689, GCA_000720995_06142, GCA_000720995_06584, GCA_000720995_06594
DNA recombination, and Excinuclease ABC activity: GCA_000720995_00437, GCA_000720995_00438, GCA_000720995_00439, GCA_000720995_01180, GCA_000720995_01186, GCA_000720995_01193, GCA_000720995_01587, GCA_000720995_01593, GCA_000720995_02352, GCA_000720995_02920, GCA_000720995_02924, GCA_000720995_03094, GCA_000720995_03095, GCA_000720995_03366, GCA_000720995_03415, GCA_000720995_04293, GCA_000720995_04846, GCA_000720995_04847, GCA_000720995_05149, GCA_000720995_05689, GCA_000720995_06142, GCA_000720995_06584, GCA_000720995_06594
Endodeoxyribonuclease complex, and DNA recombination: GCA_000720995_00437, GCA_000720995_00438, GCA_000720995_00439, GCA_000720995_01180, GCA_000720995_01186, GCA_000720995_01193, GCA_000720995_01587, GCA_000720995_01593, GCA_000720995_02352, GCA_000720995_02920, GCA_000720995_03094, GCA_000720995_03095, GCA_000720995_03366, GCA_000720995_03415, GCA_000720995_04293, GCA_000720995_06142, GCA_000720995_06584, GCA_000720995_06594
Endodeoxyribonuclease complex, and CarD-like/TRCF domain: GCA_000720995_00437, GCA_000720995_00438, GCA_000720995_00439, GCA_000720995_01180, GCA_000720995_01186, GCA_000720995_01193, GCA_000720995_01593, GCA_000720995_02920, GCA_000720995_03366, GCA_000720995_03415, GCA_000720995_06142, GCA_000720995_06584, GCA_000720995_06594
SOS response, and Endodeoxyribonuclease activity: GCA_000720995_00437, GCA_000720995_00438, GCA_000720995_00439, GCA_000720995_01180, GCA_000720995_01186, GCA_000720995_01193, GCA_000720995_06142
DNA dealkylation, and Cellular response to DNA damage stimulus: GCA_000720995_00797, GCA_000720995_00798, GCA_000720995_01195, GCA_000720995_01196, GCA_000720995_02569, GCA_000720995_03555, GCA_000720995_03556, GCA_000720995_03557, GCA_000720995_04088, GCA_000720995_04089
DNA dealkylation: GCA_000720995_03555, GCA_000720995_03556, GCA_000720995_03557, GCA_000720995_04088, GCA_000720995_04089
Mixed, incl. ParB/Sulfiredoxin domain, and AAA domain: GCA_000720995_00600, GCA_000720995_01282, GCA_000720995_01720, GCA_000720995_03044, GCA_000720995_03201, GCA_000720995_03662, GCA_000720995_03663, GCA_000720995_03664, GCA_000720995_03665, GCA_000720995_03668, GCA_000720995_03669, GCA_000720995_05813
Mixed, incl. RNA 5-end processing, and ParB/Sulfiredoxin domain: GCA_000720995_00600, GCA_000720995_01282, GCA_000720995_03663, GCA_000720995_03664, GCA_000720995_03665, GCA_000720995_03668, GCA_000720995_03669
Mixed, incl. WYL domain, and Dinitrosyl-iron complex binding: GCA_000720995_00075, GCA_000720995_00478, GCA_000720995_01213, GCA_000720995_01794, GCA_000720995_02129, GCA_000720995_02359, GCA_000720995_02591, GCA_000720995_02898, GCA_000720995_02930, GCA_000720995_02931, GCA_000720995_02932, GCA_000720995_03009, GCA_000720995_03632, GCA_000720995_03654, GCA_000720995_03869, GCA_000720995_03870, GCA_000720995_03871, GCA_000720995_03872, GCA_000720995_03873, GCA_000720995_03874, GCA_000720995_03875, GCA_000720995_03876, GCA_000720995_03877, GCA_000720995_03880, GCA_000720995_03940, GCA_000720995_03947, GCA_000720995_03948, GCA_000720995_04454, GCA_000720995_04565, GCA_000720995_04815, GCA_000720995_04879, GCA_000720995_05515, GCA_000720995_05702, GCA_000720995_06214, GCA_000720995_06219, GCA_000720995_06220, GCA_000720995_06223, GCA_000720995_06224, GCA_000720995_06262, GCA_000720995_06555, GCA_000720995_06583, GCA_000720995_06909, GCA_000720995_06910, GCA_000720995_07051, GCA_000720995_07146, GCA_000720995_07215
Mixed, incl. WYL domain, and Sigma-70 factor, region 1.2: GCA_000720995_00075, GCA_000720995_00478, GCA_000720995_02359, GCA_000720995_02591, GCA_000720995_02898, GCA_000720995_02930, GCA_000720995_02931, GCA_000720995_02932, GCA_000720995_03632, GCA_000720995_03869, GCA_000720995_03870, GCA_000720995_03871, GCA_000720995_03872, GCA_000720995_03873, GCA_000720995_03874, GCA_000720995_03875, GCA_000720995_03876, GCA_000720995_03877, GCA_000720995_03880, GCA_000720995_04815, GCA_000720995_04879, GCA_000720995_05515, GCA_000720995_05702, GCA_000720995_06214, GCA_000720995_06262, GCA_000720995_06583, GCA_000720995_06909, GCA_000720995_06910, GCA_000720995_07051, GCA_000720995_07146, GCA_000720995_07215
Mixed, incl. WYL domain, and Sigma-70 factor, region 1.2: GCA_000720995_00075, GCA_000720995_00478, GCA_000720995_02359, GCA_000720995_02591, GCA_000720995_02898, GCA_000720995_02930, GCA_000720995_02931, GCA_000720995_02932, GCA_000720995_03632, GCA_000720995_04815, GCA_000720995_04879, GCA_000720995_05515, GCA_000720995_05702, GCA_000720995_06214, GCA_000720995_06262, GCA_000720995_06583, GCA_000720995_06909, GCA_000720995_06910, GCA_000720995_07051, GCA_000720995_07146, GCA_000720995_07215
Mixed, incl. Sigma-70 factor, region 1.2, and Bacterial transcription activator, effector binding domain: GCA_000720995_00075, GCA_000720995_00478, GCA_000720995_02359, GCA_000720995_02591, GCA_000720995_02898, GCA_000720995_03632, GCA_000720995_04815, GCA_000720995_04879, GCA_000720995_05515, GCA_000720995_05702, GCA_000720995_06214, GCA_000720995_06262, GCA_000720995_06583, GCA_000720995_07051, GCA_000720995_07146, GCA_000720995_07215
Mixed, incl. Sigma-70 factor, region 1.2, and Bacterial transcription activator, effector binding domain: GCA_000720995_00478, GCA_000720995_02359, GCA_000720995_02591, GCA_000720995_03632, GCA_000720995_04815, GCA_000720995_04879, GCA_000720995_05515, GCA_000720995_06214, GCA_000720995_06262, GCA_000720995_07146, GCA_000720995_07215
RNA polymerase, and CarD-like/TRCF domain: GCA_000720995_00478, GCA_000720995_02359, GCA_000720995_02591, GCA_000720995_04815, GCA_000720995_05515
Mixed, incl. ER-Phagosome pathway, and Proteasome: GCA_000720995_03872, GCA_000720995_03873, GCA_000720995_03874, GCA_000720995_03875, GCA_000720995_03876, GCA_000720995_03877, GCA_000720995_03880
Mixed, incl. Transcription factor WhiB, and PAC2 family: GCA_000720995_01213, GCA_000720995_01794, GCA_000720995_02129, GCA_000720995_03009, GCA_000720995_03654, GCA_000720995_03940, GCA_000720995_03947, GCA_000720995_03948, GCA_000720995_04454, GCA_000720995_04565, GCA_000720995_06555
Mixed, incl. Transcription factor WhiB, and PAC2 family: GCA_000720995_01213, GCA_000720995_02129, GCA_000720995_03654, GCA_000720995_03947, GCA_000720995_03948, GCA_000720995_06555
Mixed, incl. Bacterial protein of unknown function (DUF881), and Sortase domain: GCA_000720995_01028, GCA_000720995_01029, GCA_000720995_01030, GCA_000720995_01032, GCA_000720995_01033, GCA_000720995_01034, GCA_000720995_01883, GCA_000720995_01884, GCA_000720995_03696, GCA_000720995_03697, GCA_000720995_03698, GCA_000720995_03699, GCA_000720995_03701, GCA_000720995_03702, GCA_000720995_04725, GCA_000720995_04726, GCA_000720995_06367
Mixed, incl. Bacterial protein of unknown function (DUF881), and Regulation of protein kinase A signaling: GCA_000720995_01028, GCA_000720995_01029, GCA_000720995_01030, GCA_000720995_01032, GCA_000720995_01033, GCA_000720995_01034, GCA_000720995_01883, GCA_000720995_01884, GCA_000720995_04725, GCA_000720995_04726, GCA_000720995_06367
Subtilase family, and Terpene biosynthetic process: GCA_000720995_03599, GCA_000720995_04115, GCA_000720995_04504, GCA_000720995_04992, GCA_000720995_05931
Bacterial protein of unknown function (DUF881), and Helix_turn_helix, mercury resistance: GCA_000720995_01028, GCA_000720995_01029, GCA_000720995_01030, GCA_000720995_01032, GCA_000720995_01033, GCA_000720995_01034
Mixed, incl. Regulation of protein kinase A signaling, and Cell inner membrane: GCA_000720995_01883, GCA_000720995_01884, GCA_000720995_04725, GCA_000720995_04726, GCA_000720995_06367
Sortase domain, and Bacterial protein of unknown function (DUF881): GCA_000720995_03696, GCA_000720995_03697, GCA_000720995_03698, GCA_000720995_03699, GCA_000720995_03701, GCA_000720995_03702
Mixed, incl. Short chain dehydrogenase, and Breast cancer carboxy-terminal domain: GCA_000720995_02632, GCA_000720995_02633, GCA_000720995_02640, GCA_000720995_02644, GCA_000720995_02645, GCA_000720995_02646, GCA_000720995_02647, GCA_000720995_02648, GCA_000720995_05912, GCA_000720995_05920
Mixed, incl. Short chain dehydrogenase, and Breast cancer carboxy-terminal domain: GCA_000720995_02644, GCA_000720995_02645, GCA_000720995_02646, GCA_000720995_02647, GCA_000720995_02648
Mixed, incl. RNA methylation, and Domain in cystathionine beta-synthase and other proteins.: GCA_000720995_00137, GCA_000720995_00138, GCA_000720995_00139, GCA_000720995_00482, GCA_000720995_00483, GCA_000720995_00484, GCA_000720995_00486, GCA_000720995_00487, GCA_000720995_00488, GCA_000720995_00491, GCA_000720995_00492, GCA_000720995_00493, GCA_000720995_00858, GCA_000720995_01177, GCA_000720995_01178, GCA_000720995_01179, GCA_000720995_01181, GCA_000720995_01182, GCA_000720995_01183, GCA_000720995_01187, GCA_000720995_01188, GCA_000720995_03858, GCA_000720995_03859, GCA_000720995_03860, GCA_000720995_03861, GCA_000720995_03862, GCA_000720995_03998, GCA_000720995_03999, GCA_000720995_04795, GCA_000720995_04796, GCA_000720995_04797, GCA_000720995_06103, GCA_000720995_06625, GCA_000720995_06685, GCA_000720995_07099
Mostly uncharacterized, incl. RNA methylation, and Ribonuclease: GCA_000720995_00482, GCA_000720995_00483, GCA_000720995_00484, GCA_000720995_00486, GCA_000720995_00487, GCA_000720995_00488, GCA_000720995_00491, GCA_000720995_00492, GCA_000720995_00493, GCA_000720995_01177, GCA_000720995_01178, GCA_000720995_01179, GCA_000720995_01181, GCA_000720995_01182, GCA_000720995_01183, GCA_000720995_01187, GCA_000720995_01188, GCA_000720995_06103
Mixed, incl. NusB family, and Ribonuclease: GCA_000720995_00482, GCA_000720995_00483, GCA_000720995_00484, GCA_000720995_00486, GCA_000720995_00487, GCA_000720995_00488, GCA_000720995_00491, GCA_000720995_06103
Mixed, incl. Peptidase_C39 like family, and Regulation of sporulation: GCA_000720995_01177, GCA_000720995_01178, GCA_000720995_01179, GCA_000720995_01181, GCA_000720995_01182, GCA_000720995_01183
Mixed, incl. Methyltransferase complex, and Domain in cystathionine beta-synthase and other proteins.: GCA_000720995_00137, GCA_000720995_00138, GCA_000720995_00139, GCA_000720995_00858, GCA_000720995_03858, GCA_000720995_03859, GCA_000720995_03860, GCA_000720995_03861, GCA_000720995_03862, GCA_000720995_03998, GCA_000720995_03999, GCA_000720995_04795, GCA_000720995_04796, GCA_000720995_04797, GCA_000720995_06625, GCA_000720995_06685, GCA_000720995_07099
Mixed, incl. Domain in cystathionine beta-synthase and other proteins., and Succinyl-CoA ligase like flavodoxin domain: GCA_000720995_00139, GCA_000720995_00858, GCA_000720995_03860, GCA_000720995_04795, GCA_000720995_04796, GCA_000720995_04797, GCA_000720995_06625
Mixed, incl. Methyltransferase complex, and rRNA base methylation: GCA_000720995_03858, GCA_000720995_03859, GCA_000720995_03861, GCA_000720995_03862, GCA_000720995_06685, GCA_000720995_07099
Regulation of cell shape, and Penicillin binding: GCA_000720995_01302, GCA_000720995_01303, GCA_000720995_01304, GCA_000720995_01305, GCA_000720995_01306, GCA_000720995_01307, GCA_000720995_01308, GCA_000720995_01309, GCA_000720995_01310, GCA_000720995_01311, GCA_000720995_01312, GCA_000720995_01313, GCA_000720995_01314, GCA_000720995_01315, GCA_000720995_01316, GCA_000720995_01700, GCA_000720995_01795, GCA_000720995_02024, GCA_000720995_02025, GCA_000720995_02026, GCA_000720995_02027, GCA_000720995_02028, GCA_000720995_02030, GCA_000720995_02032, GCA_000720995_02200, GCA_000720995_02579, GCA_000720995_02734, GCA_000720995_02810, GCA_000720995_02811, GCA_000720995_03001, GCA_000720995_03365, GCA_000720995_03541, GCA_000720995_03542, GCA_000720995_03943, GCA_000720995_04013, GCA_000720995_04483, GCA_000720995_04484, GCA_000720995_04800, GCA_000720995_05087, GCA_000720995_05148, GCA_000720995_05371, GCA_000720995_05432, GCA_000720995_05832, GCA_000720995_06065, GCA_000720995_06066, GCA_000720995_06067, GCA_000720995_06068, GCA_000720995_06316, GCA_000720995_06382, GCA_000720995_06416, GCA_000720995_06509, GCA_000720995_06771
Regulation of cell shape, and Penicillin binding: GCA_000720995_01302, GCA_000720995_01303, GCA_000720995_01304, GCA_000720995_01305, GCA_000720995_01306, GCA_000720995_01307, GCA_000720995_01308, GCA_000720995_01309, GCA_000720995_01310, GCA_000720995_01311, GCA_000720995_01312, GCA_000720995_01313, GCA_000720995_01314, GCA_000720995_01315, GCA_000720995_01316, GCA_000720995_01700, GCA_000720995_01795, GCA_000720995_02024, GCA_000720995_02025, GCA_000720995_02026, GCA_000720995_02027, GCA_000720995_02028, GCA_000720995_02030, GCA_000720995_02032, GCA_000720995_02200, GCA_000720995_02579, GCA_000720995_02734, GCA_000720995_02810, GCA_000720995_02811, GCA_000720995_03001, GCA_000720995_03365, GCA_000720995_03541, GCA_000720995_03542, GCA_000720995_03943, GCA_000720995_04013, GCA_000720995_04483, GCA_000720995_04484, GCA_000720995_05087, GCA_000720995_05148, GCA_000720995_05371, GCA_000720995_05432, GCA_000720995_05832, GCA_000720995_06416, GCA_000720995_06509, GCA_000720995_06771
Mixed, incl. Cell shape, and Reproductive process: GCA_000720995_01302, GCA_000720995_01303, GCA_000720995_01304, GCA_000720995_01305, GCA_000720995_01306, GCA_000720995_01307, GCA_000720995_01308, GCA_000720995_01309, GCA_000720995_01310, GCA_000720995_01311, GCA_000720995_01312, GCA_000720995_01313, GCA_000720995_01314, GCA_000720995_01315, GCA_000720995_01316, GCA_000720995_01700, GCA_000720995_02200, GCA_000720995_02579, GCA_000720995_02734, GCA_000720995_02810, GCA_000720995_02811, GCA_000720995_03001, GCA_000720995_03541, GCA_000720995_03542, GCA_000720995_03943, GCA_000720995_05148, GCA_000720995_05371, GCA_000720995_05432, GCA_000720995_05832, GCA_000720995_06771
Cell shape, and Cell cycle protein: GCA_000720995_01308, GCA_000720995_01309, GCA_000720995_01310, GCA_000720995_01311, GCA_000720995_01312, GCA_000720995_01313, GCA_000720995_01314, GCA_000720995_01315, GCA_000720995_01316, GCA_000720995_02200, GCA_000720995_02579, GCA_000720995_02810, GCA_000720995_02811, GCA_000720995_03001, GCA_000720995_03943, GCA_000720995_05371, GCA_000720995_05432, GCA_000720995_05832, GCA_000720995_06771
Cell shape: GCA_000720995_01309, GCA_000720995_01310, GCA_000720995_01311, GCA_000720995_01312, GCA_000720995_01313, GCA_000720995_01314, GCA_000720995_02200, GCA_000720995_02579, GCA_000720995_03001, GCA_000720995_03943, GCA_000720995_05371, GCA_000720995_06771
